AMP biosynthesis via de novo pathway in Coniosporium apollinis CBS 100218

Class: Purine metabolism. Proteins placed by automatic annotation (unreviewed entries).

Sub-pathway: AMP from IMP
Step 1 of 2: adenylosuccinate synthase (EC 6.3.4.4). Genes: W97_00914 (R7YII8)
  IMP + L-aspartate + GTP = N(6)-(1,2-dicarboxyethyl)-AMP + GDP + phosphate + 2 H(+) [RHEA:15753]
Step 2 of 2: adenylosuccinate lyase (EC 4.3.2.2). Genes: W97_03694 (R7YRC1)
  N(6)-(1,2-dicarboxyethyl)-AMP = fumarate + AMP [RHEA:16853]
  (2S)-2-[5-amino-1-(5-phospho-beta-D-ribosyl)imidazole-4-carboxamido]succinate = 5-amino-1-(5-phospho-beta-D-ribosyl)imidazole-4-carboxamide + fumarate [RHEA:23920]
